Tyrosine metabolism - Roseivirga spongicola
KEGG pathway rsr00350
Organism: Roseivirga spongicola (Prokaryotes > Bacteria > Bacteroidota > Roseivirga)
The steps and any description are KEGG's general ones. This genome's genes are matched to them by orthology.
Class: Metabolism > Amino acid metabolism

[Tyrosine degradation, tyrosine => homogentisate (module M00044, partly present)]
(1) L-Tyrosine <=> 3-(4-Hydroxyphenyl)pyruvate. L-Tyrosine + 2-Oxoglutarate <=> 3-(4-Hydroxyphenyl)pyruvate + L-Glutamate (R00734, EC 2.6.1.1, 2.6.1.9). Catalysed by aspartate aminotransferase: T7867_05150; histidinol-phosphate aminotransferase: hisC (T7867_00335), T7867_18060.
(2) 3-(4-Hydroxyphenyl)pyruvate => Homogentisate. 3-(4-Hydroxyphenyl)pyruvate + Oxygen <=> Homogentisate + CO2 (R02521, EC 1.13.11.27). Catalysed by 4-hydroxyphenylpyruvate dioxygenase: hppD (T7867_01620).
(3) Homogentisate => 4-Maleylacetoacetate. Homogentisate + Oxygen <=> 4-Maleylacetoacetate (R02519, EC 1.13.11.5). Catalysed by homogentisate 1,2-dioxygenase: T7867_01625.
(4) 4-Maleylacetoacetate => 4-Fumarylacetoacetate. Reaction R03181. No gene is listed for this step.
(5) 4-Fumarylacetoacetate => Acetoacetate + Fumarate. Acetoacetate + Fumarate <=> 4-Fumarylacetoacetate + H2O (R01364, EC 3.7.1.2). Catalysed by fumarylacetoacetase: fahA (T7867_01615).

[Further reactions]
3,4-Dihydroxy-L-phenylalanine => Dopamine. 3,4-Dihydroxy-L-phenylalanine <=> Dopamine + CO2 (R02080, EC 4.1.1.28). Catalysed by aromatic-L-amino-acid/L-tryptophan decarboxylase: T7867_06225.
L-Tyrosine => Tyramine. L-Tyrosine <=> Tyramine + CO2 (R00736, EC 4.1.1.28). Catalysed by aromatic-L-amino-acid/L-tryptophan decarboxylase: T7867_06225.
Succinate semialdehyde => Succinate. Succinate semialdehyde + NAD+ + H2O <=> Succinate + NADH + H+ (R00713, EC 1.2.1.16). Catalysed by succinate-semialdehyde dehydrogenase / glutarate-semialdehyde dehydrogenase: T7867_11935.
Succinate semialdehyde => Succinate. Succinate semialdehyde + NADP+ + H2O <=> Succinate + NADPH + H+ (R00714, EC 1.2.1.16, 1.2.1.79). Catalysed by succinate-semialdehyde dehydrogenase / glutarate-semialdehyde dehydrogenase: T7867_11935.
